# Ralstonia solanacearum FJAT15244-F8

Carbohydrate-active enzymes of this genome, by CAZy family (locus or protein name [GenBank protein]).
Taxonomy ID: 305
Lineage: cellular organisms; Bacteria; Pseudomonadati; Pseudomonadota; Betaproteobacteria; Burkholderiales; Burkholderiaceae; Ralstonia; species complex; Ralstonia solanacearum
Glycoside Hydrolases (GH) in 45 proteins; GlycosylTransferases (GT) in 38 proteins; Polysaccharide Lyases (PL) in 2 proteins; Carbohydrate Esterases (CE) in 6 proteins; Carbohydrate-Binding Modules (CBM) in 12 proteins

GH3
  H1A20_12305 (NagZ) [QLR07800.1]
GH5
  H1A20_05885 [QLR09865.1]
  H1A20_20385 [QLR11780.1]
GH6+CBM2
  H1A20_22725 [QLR12177.1]
GH13
  H1A20_20760 (TreY) [QLR11839.1]
  H1A20_20785 (TreS) [QLR11844.1]
GH15
  H1A20_10260 [QLR07438.1]
GH18+CBM5
  H1A20_20960 [QLR11873.1]
GH23
  H1A20_06090 [QLR09900.1]
  H1A20_14250 [QLR08145.1]
  H1A20_03535 [QLR09438.1]
  H1A20_12770 [QLR07888.1]
  H1A20_17485 [QLR10627.1]
GH23+CBM50
  H1A20_08280 [QLR10284.1]
GH24
  H1A20_13205 [QLR07964.1]
  H1A20_01200 [QLR09032.1]
GH28
  H1A20_09520 [QLR07310.1]
  H1A20_24200 [QLR10970.1]
  H1A20_24435 [QLR11008.1]
GH31
  H1A20_12220 [QLR07787.1]
GH32
  H1A20_17945 [QLR11363.1]
GH37
  H1A20_20970 (TreA) [QLR11875.1]
GH73
  H1A20_21325 (FlgJ) [QLR11937.1]
GH77
  H1A20_20765 (MalQ) [QLR11840.1]
GH102
  H1A20_03205 [QLR09383.1]
GH103
  H1A20_12990 (MltB) [QLR07928.1]
  H1A20_26290 [QLR11323.1]
GH104
  H1A20_09210 [QLR07257.1]
GH135
  H1A20_19530 [QLR11635.1]
GH166+CE21
  H1A20_01455 [QLR09073.1]
  H1A20_06165 [QLR09911.1]
GH186
  H1A20_02120 [QLR09186.1]
  H1A20_20895 [QLR11864.1]
  H1A20_03040 [QLR09352.1]
GH191
  H1A20_06320 [QLR10505.1]
GHnc
  H1A20_03100 [QLR09363.1]
  H1A20_26430 [QLR11351.1]
  H1A20_24240 [QLR12197.1]
  H1A20_09660 (MltG) [QLR07336.1]
GHnc+GH13
  H1A20_20790 [QLR11845.1]
GT1
  H1A20_04150 [QLR10476.1]
GT2
  H1A20_03035 (MdoH) [QLR09351.1]
  H1A20_06525 [QLR09978.1]
  H1A20_06530 [QLR09979.1]
  H1A20_10950 [QLR07564.1]
  H1A20_06520 [QLR09977.1]
  H1A20_15715 [QLR08404.1]
  H1A20_14360 [QLR08165.1]
  H1A20_21510 [QLR11971.1]
  H1A20_14370 [QLR10596.1]
  H1A20_21405 [QLR12157.1]
  H1A20_21020 (PgaC) [QLR11883.1]
GT4
  H1A20_06190 (PelF) [QLR09915.1]
  H1A20_25105 [QLR11115.1]
  H1A20_25085 [QLR11112.1]
  H1A20_07130 [QLR10516.1]
  H1A20_23000 [QLR12183.1]
GT5
  H1A20_20795 (GlgA) [QLR11846.1]
GT9
  H1A20_14340 (WaaC) [QLR08162.1]
  H1A20_15030 (WaaF) [QLR08280.1]
  H1A20_22995 (WaaC) [QLR10755.1]
GT19
  H1A20_10465 (LpxB) [QLR07472.1]
GT20
  H1A20_25605 (OtsA) [QLR11200.1]
  H1A20_23525 (OtsA) [QLR10847.1]
GT28
  H1A20_03385 (MurG) [QLR09411.1]
GT30
  H1A20_14335 (WaaA) [QLR08161.1]
GT32
  H1A20_21515 [QLR11972.1]
GT51
  H1A20_03780 (MtgA) [QLR09481.1]
  H1A20_02565 [QLR09263.1]
GT83
  H1A20_10935 [QLR07561.1]
  H1A20_26070 [QLR11282.1]
GT104
  H1A20_12295 (EarP) [QLR07799.1]
GT119
  H1A20_03380 (FtsW) [QLR09410.1]
  H1A20_17615 (RodA) [QLR08750.1]
GT121
  H1A20_06515 [QLR09976.1]
  H1A20_15060 [QLR08284.1]
GT122
  H1A20_14365 [QLR10595.1]
GTnc
  H1A20_21975 [QLR12053.1]
PL3
  H1A20_03785 [QLR09482.1]
PLnc
  H1A20_25090 [QLR11113.1]
CE4
  H1A20_06940 (PuuE) [QLR10047.1]
CE4+GH153
  H1A20_21015 (PgaB) [QLR12150.1]
CE8
  H1A20_20285 [QLR12136.1]
CE11
  H1A20_03420 [QLR09418.1]
CBM32
  H1A20_20980 [QLR11877.1]
CBM48+GH13
  H1A20_20780 (GlgB) [QLR11843.1]
  H1A20_20775 (GlgX) [QLR11842.1]
  H1A20_20770 (TreZ) [QLR11841.1]
CBM50
  H1A20_12260 [QLR07795.1]
  H1A20_11530 [QLR07670.1]
  H1A20_06810 (LysM) [QLR10028.1]
  H1A20_17585 [QLR10628.1]
CBM63
  H1A20_13705 [QLR08046.1]